L-ascorbate degradation in Enterobacter genomosp. O

Class: Cofactor degradation. Proteins placed by automatic annotation (unreviewed entries).

Sub-pathway: D-xylulose 5-phosphate from L-ascorbate
Step 4 of 4: L-ribulose-5-phosphate 4-epimerase (EC 5.1.3.4). Genes: araD (AWI28_19450, A0A0X4EL08)
  L-ribulose 5-phosphate = D-xylulose 5-phosphate [RHEA:22368]
